Organism: Izhakiella australiensis. Proteins placed by automatic annotation (unreviewed entries).

Sub-pathway: N-formimidoyl-L-glutamate from L-histidine
Step 1 of 3: histidine ammonia-lyase (EC 4.3.1.3). Genes: hutH (BTJ39_07700, A0A1S8YPW7)
  L-histidine = trans-urocanate + NH4(+) [RHEA:21232]
Step 2 of 3: urocanate hydratase (EC 4.2.1.49). Genes: hutU (BTJ39_07705, A0A1S8YP70)
  4-imidazolone-5-propanoate = trans-urocanate + H2O [RHEA:13101]
Step 3 of 3: imidazolonepropionase (EC 3.5.2.7). Genes: hutI (BTJ39_07680, A0A1S8YPE4)
  4-imidazolone-5-propanoate + H2O = N-formimidoyl-L-glutamate [RHEA:23660]

Pathway: L-histidine degradation into L-glutamate (amino-acid degradation) in Izhakiella australiensis.
